# Non-homologous end-joining - Aspergillus luchuensis
KEGG pathway aluc03450
Organism: Aspergillus luchuensis (Eukaryotes > Fungi > Ascomycetes > Eurotiomycetes)
Derived from the reference map by orthology, which does not show that the pathway is active here.
Class: Genetic Information Processing > Replication and repair

Nonhomologous end joining (NHEJ) eliminates DNA double-strand breaks (DSBs) by direct ligation. NHEJ involves binding of the KU heterodimer to double-stranded DNA ends, recruitment of DNA-PKcs (MRX complex in yeast), processing of ends, and recruitment of the DNA ligase IV (LIG4)-XRCC4 complex, which brings about ligation. A recent study shows that bacteria accomplish NHEJ using just two proteins (Ku and DNA ligase), whereas eukaryotes require many factors. NHEJ repairs DSBs at all stages of the cell cycle, bringing about the ligation of two DNA DSBs without the need for sequence homology, and so is error-prone.

## Genes
- KU70 (AKAW2_60428A): ATP-dependent DNA helicase II subunit 1 [K10884]
- KU80 (AKAW2_11638A): ATP-dependent DNA helicase II subunit 2 [K10885]
- AKAW2_20520S: uncharacterized protein [K10887; EC 3.1.-.-]
- LIG4 (AKAW2_40229A): DNA ligase (ATP) [K10777; EC 6.5.1.1]
- AKAW2_10882A: uncharacterized protein [K10777; EC 6.5.1.1]
- RAD50 (AKAW2_20878A): DNA repair protein rad50 [K10866; EC 3.6.-.-]
- MRE11 (AKAW2_30358S): meiotic recombination [K10865]
- AKAW2_30752S: uncharacterized protein [K10981; EC 2.7.7.7]
- AKAW2_60842S: uncharacterized protein [K10981; EC 2.7.7.7]
- FEN1 (AKAW2_80900A): elongation of fatty acids protein 2 [K04799; EC 3.1.-.-]
